Organism: Staphylospora marina SCSIO 07575, genome GCF_003856495.1 (Bacilli); 11 of 12 orthologous groups of one pathway present.

- ArgA, N-acetylglutamate synthase (COG1246; EC 2.3.1.1): EG886_RS12780 (WP_124728503.1, 173 aa)
- ArgJ, Glutamate N-acetyltransferase (ornithine transacetylase) (COG1364; EC 2.3.1.1;EC 2.3.1.35): EG886_RS12380 (WP_277423819.1, 410 aa)
- ArgB, N-acetylglutamate kinase (COG0548; EC 2.7.2.8): EG886_RS12375 (WP_164491836.1, 270 aa)
- ArgC, N-acetyl-gamma-glutamylphosphate reductase (COG0002; EC 1.2.1.38): EG886_RS12385 (WP_124728427.1, 343 aa)
- ArgD, Acetylornithine aminotransferase (COG4992; EC 2.6.1.11;EC 2.6.1.17): EG886_RS02085 (WP_124726581.1, 401 aa), EG886_RS09225 (WP_124727866.1, 397 aa), EG886_RS12370 (WP_124728425.1, 402 aa)
- ArgE, Acetylornithine deacetylase (COG0624; EC 3.5.1.16): EG886_RS10500 (WP_124728760.1, 472 aa)
- CarA, Carbamoylphosphate synthase small subunit (COG0505; EC 6.3.5.5): EG886_RS08215 (WP_124728724.1, 358 aa)
- CarB, Carbamoylphosphate synthase large subunit (COG0458; EC 6.3.5.5): EG886_RS08210 (WP_124727686.1, 1077 aa)
- ArgF, Ornithine carbamoyltransferase (COG0078; EC 2.1.3.3): EG886_RS12365 (WP_124728424.1, 320 aa)
- ArgG, Argininosuccinate synthase (COG0137; EC 6.3.4.5): EG886_RS12250 (WP_124728402.1, 420 aa)
- ArgH, Argininosuccinate lyase (COG0165; EC 4.3.2.1): EG886_RS12245 (WP_124728401.1, 469 aa)
Not found in this genome: ArgD (COG0160)

Pathway or system: Arginine biosynthesis.
